# Non-small cell lung cancer - Castor canadensis (American beaver)
KEGG pathway ccan05223
Organism: Castor canadensis (American beaver) (Eukaryotes > Animals > Mammals > Rodents)
Projected from a reference pathway through KEGG orthologs, so not all of it need apply to this organism.
Class: Human Diseases > Cancer: specific types

[Interactions and regulation (reference wiring, genes placed by orthology)]
* Retinoate/9-cis-Retinoic acid has lost its interaction with the complex of Rarb + Rxra/Rxrb/Rxrg.
* The complex of Rassf1 + Rassf5 has lost its interaction with Stk4.
* 109701107 [CDKN2A] has lost its interaction with the complex of Cdk4/Cdk6/109684667 [CDK6] + Ccnd1.
* The complex of Cdk4/Cdk6/109684667 [CDK6] + Ccnd1 phosphorylates Rb1.
* Kras activates Rassf1, Pik3cd group (Pik3cd, Pik3ca, Pik3r3, Pik3r1, 109682554 [PIK3R1_2_3]) and Braf group (Braf, Raf1, Araf, 109682021 [BRAF]).
* Rassf1 binds Rassf5.
* Rassf1 has lost its interaction with Ccnd1.
* Pik3cd group activates Phosphatidylinositol-3,4,5-trisphosphate.
* Phosphatidylinositol-3,4,5-trisphosphate activates Akt3/Akt2/Akt1 and Pdpk1.
* Pdpk1 activates Akt3/Akt2/Akt1 by phosphorylation.
* Akt3/Akt2/Akt1 inhibits Bad, Casp9 and Foxo3 by phosphorylation.
* Braf group activates Map2k1/Map2k2 by phosphorylation.
* Map2k1/Map2k2 activates Mapk3/Mapk1 by phosphorylation.
* Mapk3/Mapk1 induces expression of Ccnd1.
* E2f1 group (E2f1, E2f2, E2f3, 109693815 [transcription factor E2F2]) dissociates from Rb1.
* Egf activates Egfr and Erbb2.
* Erbb2 activates Grb2 and Pik3cd/Pik3ca.
* Erbb2 activates Plcg1/Plcg2 by phosphorylation.
* Grb2 activates Sos1/Sos2.
* Sos1/Sos2 activates Hras/Kras/Nras.
* Hras/Kras/Nras activates Braf group.
* Plcg1/Plcg2 activates Calcium cation and Diacylglycerol.
* Diacylglycerol activates Prkca/Prkcb/Prkcg.
* Prkca/Prkcb/Prkcg activates Braf group.
* Calcium cation activates Prkca/Prkcb/Prkcg.
* Pik3cd/Pik3ca activates Phosphatidylinositol-3,4,5-trisphosphate.
* Egfr activates Grb2 and Pik3cd/Pik3ca.
* Egfr activates Plcg1/Plcg2 by phosphorylation.
* Tgfa activates Egfr and Erbb2.
* Met activates Grb2 and Pik3cd/Pik3ca.
* Tp53 has lost its interaction with Cdkn1a, Gadd45b/Gadd45g/Gadd45a, Bax, Bak1, Ddb2 and Polk.
* Eml4/Alk activates Pik3cd/Pik3ca and Jak3.
* Eml4/Alk indirectly activates Hras/Kras/Nras.
* Jak3 activates Stat3/Stat5a/Stat5b by phosphorylation.
* Kif5c group (Kif5c, Kif5b, Kif5a, Ret) is linked to Hras/Kras/Nras (relation type not given).

[Genes]
* Pik3cd (109681900): phosphatidylinositol 4,5-bisphosphate 3-kinase catalytic subunit delta isoform isoform X1 [K00922; EC 2.7.1.153]
* Pik3ca (109689664): phosphatidylinositol 4,5-bisphosphate 3-kinase catalytic subunit alpha isoform isoform X1 [K00922; EC 2.7.1.153]
* Plcg1 (109683399): 1-phosphatidylinositol 4,5-bisphosphate phosphodiesterase gamma-1 [K01116; EC 3.1.4.11]
* Fhit (109682010): bis(5'-adenosyl)-triphosphatase [K01522; EC 3.6.1.29]
* Cdk4 (109686224): cyclin-dependent kinase 4 [K02089; EC 2.7.11.22]
* 109684667: CTD kinase subunit alpha-like [K02091; EC 2.7.11.22]
* Cdk6 (109684671): cyclin-dependent kinase 6-like [K02091; EC 2.7.11.22]
* Bad (109683261): bcl2-associated agonist of cell death [K02158]
* Bax (109682703): apoptosis regulator BAX [K02159]
* Pik3r3 (109682432): phosphatidylinositol 3-kinase regulatory subunit gamma [K02649]
* 109682554: phosphatidylinositol 3-kinase regulatory subunit beta [K02649]
* Pik3r1 (109694666): phosphatidylinositol 3-kinase regulatory subunit alpha isoform X1 [K02649]
* Prkca (109687351): protein kinase C alpha type isoform X1 [K02677; EC 2.7.11.13]
* Hras (109698042): GTPase HRas isoform X1 [K02833]
* Sos1 (109685242): son of sevenless homolog 1 [K03099]
* Sos2 (109686538): son of sevenless [K03099]
* Polk (109699936): LOW QUALITY PROTEIN: DNA polymerase kappa-like [K03511; EC 2.7.7.7]
* Egf (109700925): LOW QUALITY PROTEIN: pro-epidermal growth factor [K04357]
* Egfr (109693753): epidermal growth factor receptor isoform X1 [K04361; EC 2.7.10.1]
* Grb2 (109681589): growth factor receptor-bound protein 2 isoform X1 [K04364]
* 109682021: serine\/threonine-protein kinase B-raf isoform X1 [K04365; EC 2.7.11.1]
* Braf (109698982): LOW QUALITY PROTEIN: serine\/threonine-protein kinase B-raf-like [K04365; EC 2.7.11.1]
* Raf1 (109694940): RAF proto-oncogene serine/threonine-protein kinase isoform X1 [K04366; EC 2.7.11.1]
* Map2k1 (109687824): dual specificity mitogen-activated protein kinase kinase 1 isoform X1 [K04368; EC 2.7.12.2]
* Map2k2 (109687808): dual specificity mitogen-activated protein kinase kinase 2 isoform X1 [K04369; EC 2.7.12.2]
* Mapk3 (109683259): mitogen-activated protein kinase 3 [K04371; EC 2.7.11.24]
* Mapk1 (109684381): mitogen-activated protein kinase 1 isoform X1 [K04371; EC 2.7.11.24]
* Casp9 (109692548): caspase-9 isoform X1 [K04399; EC 3.4.22.62]
* Gadd45b (109691045): growth arrest and DNA damage-inducible protein GADD45 beta [K04402]
* Gadd45g (109696612): growth arrest and DNA damage-inducible protein GADD45 gamma isoform X1 [K04402]
* Gadd45a (109698312): growth arrest and DNA damage-inducible protein GADD45 alpha [K04402]
* Stk4 (109681302): serine/threonine-protein kinase 4 isoform X1 [K04411]
* Tp53 (109674834): cellular tumor antigen p53 isoform X1 [K04451]
* Akt3 (109686235): RAC-gamma serine/threonine-protein kinase [K04456; EC 2.7.11.1]
* Akt2 (109688536): RAC-beta serine/threonine-protein kinase isoform X1 [K04456; EC 2.7.11.1]
* Akt1 (109691810): RAC-alpha serine/threonine-protein kinase isoform X1 [K04456; EC 2.7.11.1]
* Ccnd1 (109696351): G1/S-specific cyclin-D1 [K04503]
* Stat3 (109687324): signal transducer and activator of transcription 3 isoform X1 [K04692]
* Erbb2 (109693877): receptor tyrosine-protein kinase erbB-2 [K05083; EC 2.7.10.1]
* Met (109689877): hepatocyte growth factor receptor isoform X1 [K05099; EC 2.7.10.1]
* Alk (109679287): ALK tyrosine kinase receptor [K05119; EC 2.7.10.1]
* Ret (109676742): proto-oncogene tyrosine-protein kinase receptor Ret [K05126; EC 2.7.10.1]
* Plcg2 (109696649): 1-phosphatidylinositol 4,5-bisphosphate phosphodiesterase gamma-2 [K05859; EC 3.1.4.11]
* Pdpk1 (109689940): 3-phosphoinositide-dependent protein kinase 1 isoform X1 [K06276; EC 2.7.11.1]
* Rb1 (109691094): retinoblastoma-associated protein isoform X1 [K06618]
* E2f3 (109697329): transcription factor E2F3 isoform X1 [K06620]
* 109701107: cyclin-dependent kinase inhibitor 2A [K06621]
* Cdkn1a (109696503): cyclin-dependent kinase inhibitor 1 [K06625]
* Kras (109687060): GTPase KRas [K07827]
* Nras (109696062): GTPase NRas [K07828]
* Rassf5 (109688373): Ras association domain-containing protein 5 [K08015]
* Rxra (109695052): retinoid X receptor alpha [K08524]
* Rxrb (109686703): retinoid X receptor beta [K08525]
* Rxrg (109693624): retinoid X receptor gamma [K08526]
* Rarb (109679278): retinoic acid receptor beta [K08528]
* Tgfa (109701504): protransforming growth factor alpha [K08774]
* Araf (109696670): serine/threonine-protein kinase A-Raf [K08845; EC 2.7.11.1]
* 109693815: transcription factor E2F2 [K09389]
* E2f2 (109693824): transcription factor E2F2 [K09389]
* Foxo3 (109700754): forkhead box protein O3 [K09408]
* Rassf1 (109693231): ras association domain-containing protein 1 isoform X1 [K09850]
* Ddb2 (109696190): DNA damage-binding protein 2 isoform X1 [K10140]
* Kif5c (109674509): kinesin heavy chain [K10396; EC 5.6.1.3]
* Kif5b (109682195): kinesin-1 heavy chain [K10396; EC 5.6.1.3]
* Kif5a (109686156): kinesin heavy chain isoform X1 [K10396; EC 5.6.1.3]
* Jak3 (109698332): LOW QUALITY PROTEIN: tyrosine-protein kinase JAK3 [K11218; EC 2.7.10.2]
* Stat5a (109687323): signal transducer and activator of transcription 5A [K11223]
* Stat5b (109692057): signal transducer and activator of transcription 5B [K11224]
* Bak1 (109686692): bcl-2 homologous antagonist/killer [K14021]
* Eml4 (109697438): echinoderm microtubule-associated protein-like 4 [K15420]
* E2f1 (109690765): LOW QUALITY PROTEIN: transcription factor E2F1 [K17454]
* Prkcb (109683738): protein kinase C beta type [K19662; EC 2.7.11.13]
* Prkcg (109693140): protein kinase C gamma type isoform X1 [K19663; EC 2.7.11.13]
